Glycogen biosynthesis in Saccharomyces cerevisiae RM11-1a

Class: Glycan biosynthesis. Proteins placed by automatic annotation (unreviewed entries).

Member: glycogen(starch) synthase (EC 2.4.1.11). Genes: SCRG_05562 (B3LUM4), SCRG_04209 (B3RHE1)
  [(1->4)-alpha-D-glucosyl](n) + UDP-alpha-D-glucose = [(1->4)-alpha-D-glucosyl](n+1) + UDP + H(+) [RHEA:18549]
Other members. Genes: SCRG_04458 (B3LS05)
